Phenylalanine, tyrosine and tryptophan biosynthesis - Endosymbiont 'TC1' of Trimyema compressum
KEGG pathway ett00400
Organism: Endosymbiont 'TC1' of Trimyema compressum (Prokaryotes > Bacteria > other Bacillota > unclassified Bacillota)
Derived from the reference map by orthology, which does not show that the pathway is active here.
Only part of this genome's gene assignments is listed here.
Class: Metabolism > Amino acid metabolism

[Shikimate pathway, phosphoenolpyruvate + erythrose-4P => chorismate (module M00022, partly present)]
1. Phosphoenolpyruvate + D-Erythrose 4-phosphate => 2-Dehydro-3-deoxy-D-arabino-heptonate 7-phosphate. Phosphoenolpyruvate + D-Erythrose 4-phosphate + H2O <=> 2-Dehydro-3-deoxy-D-arabino-heptonate 7-phosphate + Orthophosphate (R01826, EC 2.5.1.54). Catalysed by 3-deoxy-7-phosphoheptulonate synthase: AZF37_00755.
2. 2-Dehydro-3-deoxy-D-arabino-heptonate 7-phosphate => 3-Dehydroquinate. 2-Dehydro-3-deoxy-D-arabino-heptonate 7-phosphate <=> 3-Dehydroquinate + Orthophosphate (R03083, EC 4.2.3.4). Catalysed by 3-dehydroquinate synthase: AZF37_00765.
3. 3-Dehydroquinate <=> 3-Dehydroshikimate. 3-Dehydroquinate <=> 3-Dehydroshikimate + H2O (R03084, EC 4.2.1.10). Catalysed by 3-dehydroquinate dehydratase II: AZF37_05605.
4. 3-Dehydroshikimate <=> Shikimate. Reaction R02413.
5. Shikimate => Shikimate 3-phosphate. ATP + Shikimate <=> ADP + Shikimate 3-phosphate (R02412, EC 2.7.1.71). Catalysed by shikimate kinase: AZF37_05620.
6. Shikimate 3-phosphate <=> 5-O-(1-Carboxyvinyl)-3-phosphoshikimate. Phosphoenolpyruvate + Shikimate 3-phosphate <=> Orthophosphate + 5-O-(1-Carboxyvinyl)-3-phosphoshikimate (R03460, EC 2.5.1.19). Catalysed by 3-phosphoshikimate 1-carboxyvinyltransferase: AZF37_00770.
7. 5-O-(1-Carboxyvinyl)-3-phosphoshikimate => Chorismate. 5-O-(1-Carboxyvinyl)-3-phosphoshikimate <=> Chorismate + Orthophosphate (R01714, EC 4.2.3.5). Catalysed by chorismate synthase: AZF37_00775.

[Tyrosine biosynthesis, chorismate => HPP => tyrosine (module M00025, partly present)]
1. Chorismate <=> Prephenate (R01715, EC 5.4.99.5). Catalysed by chorismate mutase / prephenate dehydratase: AZF37_00780.
2. Prephenate <=> 3-(4-Hydroxyphenyl)pyruvate. Prephenate + NAD+ <=> 3-(4-Hydroxyphenyl)pyruvate + CO2 + NADH + H+ (R01728, EC 1.3.1.12). Catalysed by prephenate dehydrogenase: AZF37_00760.
3. 3-(4-Hydroxyphenyl)pyruvate <=> L-Tyrosine. Reaction R00734.

[Further reactions]
- Indoleglycerol phosphate <=> L-Tryptophan. L-Serine + Indoleglycerol phosphate <=> L-Tryptophan + D-Glyceraldehyde 3-phosphate + H2O (R02722, EC 4.2.1.20). Catalysed by tryptophan synthase beta chain: AZF37_02205.
- Prephenate => Phenylpyruvate. Prephenate <=> Phenylpyruvate + H2O + CO2 (R01373, EC 4.2.1.51). Catalysed by chorismate mutase / prephenate dehydratase: AZF37_00780.
- L-Arogenate => L-Phenylalanine. L-Arogenate <=> L-Phenylalanine + H2O + CO2 (R00691, EC 4.2.1.51). Catalysed by chorismate mutase / prephenate dehydratase: AZF37_00780.
- Indoleglycerol phosphate <=> Indole. Indoleglycerol phosphate <=> Indole + D-Glyceraldehyde 3-phosphate (R02340, EC 4.2.1.20). Catalysed by tryptophan synthase beta chain: AZF37_02205.
- Indole => L-Tryptophan. L-Serine + Indole <=> L-Tryptophan + H2O (R00674, EC 4.2.1.20). Catalysed by tryptophan synthase beta chain: AZF37_02205.
